# Folate transport and metabolism - Slackia heliotrinireducens
KEGG pathway shi04981
Organism: Slackia heliotrinireducens (Prokaryotes > Bacteria > Actinomycetota > Slackia)
The steps and any description are KEGG's general ones. This genome's genes are matched to them by orthology.
Class: Organismal Systems > Digestive system

Genes:
* Shel_24120: 5,10-methenyltetrahydrofolate synthetase [K01934; EC 6.3.3.2]
* Shel_21550: serine hydroxymethyltransferase [K00600; EC 2.1.2.1]
* Shel_14800: hypothetical protein [K00548; EC 2.1.1.13]
* Shel_23490: methionine synthase (B12-dependent) [K00548; EC 2.1.1.13]
